A KEGG organism pathway
Organism: Microcoleus vaginatus (Prokaryotes > Bacteria > Cyanobacteriota > Microcoleus)
Genes are placed on KEGG's reference pathway by orthology. The organism may not use every step.

Reaction sequence 1 (genes listed for only part of it)
1) Pyruvate => (R)-2-Methylmalate. Reaction R07399. No gene is listed for this step.
2) (R)-2-Methylmalate <=> 2-Methylmaleate. (R)-2-Methylmalate <=> 2-Methylmaleate + H2O (R03896, EC 4.2.1.35). Catalysed by 3-isopropylmalate/(R)-2-methylmalate dehydratase large subunit: D0A34_20280; 3-isopropylmalate/(R)-2-methylmalate dehydratase small subunit: D0A34_27210.
3) 2-Methylmaleate <=> D-erythro-3-Methylmalate. 2-Methylmaleate + H2O <=> D-erythro-3-Methylmalate (R03898, EC 4.2.1.35). Catalysed by 3-isopropylmalate/(R)-2-methylmalate dehydratase large subunit: D0A34_20280; 3-isopropylmalate/(R)-2-methylmalate dehydratase small subunit: D0A34_27210.
4) D-erythro-3-Methylmalate <=> 2-Oxobutanoate. 2-Oxobutanoate + CO2 + NADH + H+ <=> D-erythro-3-Methylmalate + NAD+ (R00994, EC 1.1.1.85). Catalysed by 3-isopropylmalate dehydrogenase: leuB (D0A34_15840).

Further reactions
* Pyruvate => (S)-2-Acetolactate. (S)-2-Acetolactate + CO2 <=> 2 Pyruvate (R00226, EC 2.2.1.6). Catalysed by acetolactate synthase I/II/III large subunit: D0A34_22120, ilvB (D0A34_07425); acetolactate synthase I/III small subunit: D0A34_07710.
* Itaconate <=> Itaconyl-CoA. ATP + Itaconate + CoA <=> ADP + Orthophosphate + Itaconyl-CoA (R02404, EC 6.2.1.5). Catalysed by succinyl-CoA synthetase alpha subunit: D0A34_02585; succinyl-CoA synthetase beta subunit: D0A34_02580.

Name of this pathway: C5-Branched dibasic acid metabolism - Microcoleus vaginatus
KEGG pathway mvag00660
Class: Metabolism > Carbohydrate metabolism
